A KEGG organism pathway
Organism: Monoglobus pectinilyticus (Prokaryotes > Bacteria > Clostridia > Monoglobus)
Derived from the reference map by orthology, which does not show that the pathway is active here.
Only part of this genome's gene assignments is listed here.

[Genes]
- B9O19_02136: DNA ligase, NAD-dependent [K01972; EC 6.5.1.2]
- B9O19_00407: replicative DNA helicase [K02314; EC 5.6.2.3]
- B9O19_00880: DNA primase [K02316; EC 2.7.7.101]
- B9O19_00392: DNA polymerase I [K02335; EC 2.7.7.7]
- B9O19_02113: DNA polymerase III, alpha subunit [K02337; EC 2.7.7.7]
- B9O19_01319: DNA polymerase III, beta subunit [K02338; EC 2.7.7.7]
- B9O19_02191: DNA polymerase III subunit delta [K02340; EC 2.7.7.7]
- B9O19_01430: DNA polymerase III subunits gamma and tau [K02341; EC 2.7.7.7]
- B9O19_01398: DNA polymerase III, subunits gamma and tau [K02343; EC 2.7.7.7]
- B9O19_02206: Ribonuclease H [K03469; EC 3.1.26.4]
- B9O19_02268: Ribonuclease H [K03470; EC 3.1.26.4]
- B9O19_01086: DNA polymerase III alpha subunit [K03763; EC 2.7.7.7]

The pathway described above: DNA replication - Monoglobus pectinilyticus
KEGG pathway mpec03030
Class: Genetic Information Processing > Replication and repair
